# Folate transport and metabolism - Leptospira gorisiae
KEGG pathway lgor04981
Organism: Leptospira gorisiae (Prokaryotes > Bacteria > Spirochaetota > Leptospira)
Projected from a reference pathway through KEGG orthologs, so not all of it need apply to this organism.
Only part of this genome's gene assignments is listed here.
Class: Organismal Systems > Digestive system

Genes:
* metH (AB3N59_19245): 5-methyltetrahydrofolate--homocysteine methyltransferase [K00548; EC 2.1.1.13]
* glyA (AB3N59_13150): glycine hydroxymethyltransferase [K00600; EC 2.1.2.1]
